Degradation of flavonoids - Antarcticirhabdus aurantiaca
KEGG pathway jav00946
Organism: Antarcticirhabdus aurantiaca (Prokaryotes > Bacteria > Alphaproteobacteria > Antarcticirhabdus)
Derived from the reference map by orthology, which does not show that the pathway is active here.
Class: Metabolism > Biosynthesis of other secondary metabolites

Flavonoids are polyphenolic compounds with the C6-C3-C6 skeleton structure. Natural flavonoids, including their O-glycoside and C-glycoside forms, are synthesized as plant secondary metabolites and thus ubiquitously found in foods of plant origin. Because of the potential health benefits of dietary flavonoids, there has been much interest in characterizing the involvement of gut microbiome and identifying key metabolites and their interactions. For example, equol metabolized from soy products is known to have estrogenic activity.

## Reactions
Daidzin => Daidzein. Daidzin + H2O <=> Daidzein + beta-D-Glucose (R13051, EC 3.2.1.21). Catalysed by beta-glucosidase: OXU80_21805, OXU80_26975.
Genistin => Genistein. Genistin + H2O <=> Genistein + beta-D-Glucose (R13052, EC 3.2.1.21). Catalysed by beta-glucosidase: OXU80_21805, OXU80_26975.
Isoquercitrin => Quercetin. Isoquercitrin + H2O <=> Quercetin + beta-D-Glucose (R13065, EC 3.2.1.21). Catalysed by beta-glucosidase: OXU80_21805, OXU80_26975.
Naringenin 7-O-beta-D-glucoside => Naringenin. Naringenin 7-O-beta-D-glucoside + H2O <=> Naringenin + beta-D-Glucose (R13081, EC 3.2.1.21). Catalysed by beta-glucosidase: OXU80_21805, OXU80_26975.
